# Arginine and proline metabolism - Vibrio gazogenes
KEGG pathway vga00330
Organism: Vibrio gazogenes (Prokaryotes > Bacteria > other Gammaproteobacteria > Vibrio)
The steps and any description are KEGG's general ones. This genome's genes are matched to them by orthology.
Class: Metabolism > Amino acid metabolism

Proline biosynthesis, glutamate => proline (module M00015, complete in this genome)
1. L-Glutamate => L-Glutamyl 5-phosphate. ATP + L-Glutamate <=> ADP + L-Glutamyl 5-phosphate (R00239, EC 2.7.2.11). Catalysed by glutamate 5-kinase: BSQ33_04830.
2. L-Glutamyl 5-phosphate => L-Glutamate 5-semialdehyde. L-Glutamate 5-semialdehyde + Orthophosphate + NADP+ <=> L-Glutamyl 5-phosphate + NADPH + H+ (R03313, EC 1.2.1.41). Catalysed by glutamate-5-semialdehyde dehydrogenase: BSQ33_04825.
3. L-Glutamate 5-semialdehyde <=> (S)-1-Pyrroline-5-carboxylate. L-Glutamate 5-semialdehyde <=> (S)-1-Pyrroline-5-carboxylate + H2O (R03314). Non-enzymatic.
4. (S)-1-Pyrroline-5-carboxylate <=> L-Proline. L-Proline + NADP+ <=> (S)-1-Pyrroline-5-carboxylate + NADPH + H+ (R01251, EC 1.5.1.2). Catalysed by pyrroline-5-carboxylate reductase: BSQ33_00375, BSQ33_06200.

Proline degradation, proline => glutamate (module M00970, complete in this genome)
1. L-Proline => (S)-1-Pyrroline-5-carboxylate. L-Proline + Quinone <=> (S)-1-Pyrroline-5-carboxylate + Hydroquinone (R01253, EC 1.5.5.2). Catalysed by RHH-type transcriptional regulator, proline utilization regulon repressor / proline dehydrogenase / delta 1-pyrroline-5-carboxylate dehydrogenase: BSQ33_20310.
2. (S)-1-Pyrroline-5-carboxylate <=> L-Glutamate 5-semialdehyde. L-Glutamate 5-semialdehyde <=> (S)-1-Pyrroline-5-carboxylate + H2O (R03314). Non-enzymatic.
3. L-Glutamate 5-semialdehyde => L-Glutamate. L-Glutamate 5-semialdehyde + NADP+ + H2O <=> L-Glutamate + NADPH + H+ (R13148, EC 1.2.1.88). Catalysed by RHH-type transcriptional regulator, proline utilization regulon repressor / proline dehydrogenase / delta 1-pyrroline-5-carboxylate dehydrogenase: BSQ33_20310.

Arginine succinyltransferase pathway, arginine => glutamate (module M00879, partly present)
1. L-Arginine => N2-Succinyl-L-arginine. Succinyl-CoA + L-Arginine <=> CoA + N2-Succinyl-L-arginine (R00832, EC 2.3.1.109). Catalysed by arginine N-succinyltransferase: BSQ33_16425, BSQ33_16430, BSQ33_10490.
2. N2-Succinyl-L-arginine => N2-Succinyl-L-ornithine. N2-Succinyl-L-arginine + 2 H2O <=> N2-Succinyl-L-ornithine + CO2 + 2 Ammonia (R04189, EC 3.5.3.23). Catalysed by succinylarginine dihydrolase: BSQ33_16440.
3. N2-Succinyl-L-ornithine => N-Succinyl-L-glutamate 5-semialdehyde. Reaction R04217. No gene is listed for this step.
4. N-Succinyl-L-glutamate 5-semialdehyde => N-Succinyl-L-glutamate. N-Succinyl-L-glutamate 5-semialdehyde + NAD+ + H2O <=> N-Succinyl-L-glutamate + NADH + H+ (R05049, EC 1.2.1.71). Catalysed by succinylglutamic semialdehyde dehydrogenase: BSQ33_16435.
5. N-Succinyl-L-glutamate => L-Glutamate. N-Succinyl-L-glutamate + H2O <=> L-Glutamate + Succinate (R00411, EC 3.5.1.96). Catalysed by succinylglutamate desuccinylase: BSQ33_02210, BSQ33_16445.

Further reactions
  S-Adenosylmethioninamine + Putrescine => Spermidine. S-Adenosylmethioninamine + Putrescine <=> 5'-Methylthioadenosine + Spermidine (R01920, EC 2.5.1.16). Catalysed by spermidine synthase: BSQ33_19820.
  (S)-1-Pyrroline-5-carboxylate <=> L-Proline. L-Proline + NAD+ <=> (S)-1-Pyrroline-5-carboxylate + NADH + H+ (R01248, EC 1.5.1.2). Catalysed by pyrroline-5-carboxylate reductase: BSQ33_00375, BSQ33_06200.
  L-Ornithine => Putrescine. L-Ornithine <=> Putrescine + CO2 (R00670, EC 4.1.1.17). Catalysed by ornithine decarboxylase: BSQ33_20975.
  4-Guanidinobutanamide => 4-Guanidinobutanoate. 4-Guanidinobutanamide + H2O <=> 4-Guanidinobutanoate + Ammonia (R03180, EC 3.5.1.4). Catalysed by amidase: BSQ33_18185.
  Agmatine => N-Carbamoylputrescine. Agmatine + H2O <=> N-Carbamoylputrescine + Ammonia (R01416, EC 3.5.3.12). Catalysed by agmatine deiminase: BSQ33_19085.
  Putrescine => N-Acetylputrescine. Acetyl-CoA + Putrescine <=> CoA + N-Acetylputrescine (R01154, EC 2.3.1.57). Catalysed by diamine N-acetyltransferase: BSQ33_20945, BSQ33_16285.
  L-Aspartate 4-semialdehyde + Putrescine => Carboxyspermidine. Putrescine + L-Aspartate 4-semialdehyde + NADPH + H+ <=> Carboxyspermidine + H2O + NADP+ (R09079, EC 1.5.1.43). Catalysed by carboxynorspermidine synthase: BSQ33_00500.
  Carboxyspermidine => Spermidine. Carboxyspermidine <=> Spermidine + CO2 (R09081, EC 4.1.1.96). Catalysed by carboxynorspermidine decarboxylase: BSQ33_00505.
  Creatinine => N-Methylhydantoin. Creatinine + H2O <=> N-Methylhydantoin + Ammonia (R02922, EC 3.5.4.21). Catalysed by cytosine/creatinine deaminase: BSQ33_01945.
  L-Glutamate 5-semialdehyde => L-Glutamate. L-Glutamate 5-semialdehyde + NAD+ + H2O <=> L-Glutamate + NADH + H+ (R00245, EC 1.2.1.88). Catalysed by RHH-type transcriptional regulator, proline utilization regulon repressor / proline dehydrogenase / delta 1-pyrroline-5-carboxylate dehydrogenase: BSQ33_20310.
  (S)-1-Pyrroline-5-carboxylate => L-Glutamate. (S)-1-Pyrroline-5-carboxylate + NAD+ + 2 H2O <=> L-Glutamate + NADH + H+ (R00707, EC 1.2.1.88). Catalysed by RHH-type transcriptional regulator, proline utilization regulon repressor / proline dehydrogenase / delta 1-pyrroline-5-carboxylate dehydrogenase: BSQ33_20310.
  L-1-Pyrroline-3-hydroxy-5-carboxylate => Hydroxyproline. Hydroxyproline + NAD+ <=> L-1-Pyrroline-3-hydroxy-5-carboxylate + NADH + H+ (R03291, EC 1.5.1.2). Catalysed by pyrroline-5-carboxylate reductase: BSQ33_00375, BSQ33_06200.
  L-1-Pyrroline-3-hydroxy-5-carboxylate => Hydroxyproline. Hydroxyproline + NADP+ <=> L-1-Pyrroline-3-hydroxy-5-carboxylate + NADPH + H+ (R03293, EC 1.5.1.2). Catalysed by pyrroline-5-carboxylate reductase: BSQ33_00375, BSQ33_06200.
  L-4-Hydroxyglutamate semialdehyde => L-erythro-4-Hydroxyglutamate. L-erythro-4-Hydroxyglutamate + NADH + H+ <=> L-4-Hydroxyglutamate semialdehyde + NAD+ + H2O (R05051, EC 1.2.1.88). Catalysed by RHH-type transcriptional regulator, proline utilization regulon repressor / proline dehydrogenase / delta 1-pyrroline-5-carboxylate dehydrogenase: BSQ33_20310.
  L-erythro-4-Hydroxyglutamate => (4R)-4-Hydroxy-2-oxoglutarate. D-Aspartate + (4R)-4-Hydroxy-2-oxoglutarate <=> Oxaloacetate + L-erythro-4-Hydroxyglutamate (R05053, EC 2.6.1.21). Catalysed by D-alanine transaminase: BSQ33_02990.
  L-1-Pyrroline-3-hydroxy-5-carboxylate => L-erythro-4-Hydroxyglutamate. L-1-Pyrroline-3-hydroxy-5-carboxylate + NAD+ + 2 H2O <=> L-erythro-4-Hydroxyglutamate + NADH + H+ (R04444, EC 1.2.1.88). Catalysed by RHH-type transcriptional regulator, proline utilization regulon repressor / proline dehydrogenase / delta 1-pyrroline-5-carboxylate dehydrogenase: BSQ33_20310.
  L-1-Pyrroline-3-hydroxy-5-carboxylate => L-erythro-4-Hydroxyglutamate. L-1-Pyrroline-3-hydroxy-5-carboxylate + NADP+ + 2 H2O <=> L-erythro-4-Hydroxyglutamate + NADPH + H+ (R04445, EC 1.2.1.88). Catalysed by RHH-type transcriptional regulator, proline utilization regulon repressor / proline dehydrogenase / delta 1-pyrroline-5-carboxylate dehydrogenase: BSQ33_20310.
  1,3-Diaminopropane + L-Aspartate 4-semialdehyde => Carboxynorspermidine. 1,3-Diaminopropane + L-Aspartate 4-semialdehyde + NADPH + H+ <=> Carboxynorspermidine + H2O + NADP+ (R09080, EC 1.5.1.43). Catalysed by carboxynorspermidine synthase: BSQ33_00500.
  Carboxynorspermidine => Norspermidine. Carboxynorspermidine <=> Norspermidine + CO2 (R09082, EC 4.1.1.96). Catalysed by carboxynorspermidine decarboxylase: BSQ33_00505.

Modules complete in this genome
  Proline biosynthesis, glutamate => proline (M00015)
  Proline degradation, proline => glutamate (M00970)
